Organism: Acetobacterium bakii. Proteins placed by automatic annotation (unreviewed entries).

Sub-pathway: 4-methyl-5-(2-phosphoethyl)-thiazole from 5-(2-hydroxyethyl)-4-methylthiazole
Step 1 of 1: hydroxyethylthiazole kinase (EC 2.7.1.50). Genes: thiM (AKG39_01345, A0A0L6U4F3)
  5-(2-hydroxyethyl)-4-methylthiazole + ATP = 4-methyl-5-(2-phosphooxyethyl)-thiazole + ADP + H(+) [RHEA:24212]

Sub-pathway: thiamine phosphate from 4-amino-2-methyl-5-diphosphomethylpyrimidine and 4-methyl-5-(2-phosphoethyl)-thiazole
Step 1 of 1: thiamine phosphate synthase (EC 2.5.1.3). Genes: thiE (AKG39_01340, A0A0L6U4Y0)
  2-(2-carboxy-4-methylthiazol-5-yl)ethyl phosphate + 4-amino-2-methyl-5-(diphosphooxymethyl)pyrimidine + 2 H(+) = thiamine phosphate + CO2 + diphosphate [RHEA:47848]
  4-methyl-5-(2-phosphooxyethyl)-thiazole + 4-amino-2-methyl-5-(diphosphooxymethyl)pyrimidine + H(+) = thiamine phosphate + diphosphate [RHEA:22328]
  2-[(2R,5Z)-2-carboxy-4-methylthiazol-5(2H)-ylidene]ethyl phosphate + 4-amino-2-methyl-5-(diphosphooxymethyl)pyrimidine + 2 H(+) = thiamine phosphate + CO2 + diphosphate [RHEA:47844]

Not placed at a step:
Member: tRNA uracil 4-sulfurtransferase (EC 2.8.1.4). Genes: thiI (AKG39_08635, A0A0L6U0H3)
  [ThiI sulfur-carrier protein]-S-sulfanyl-L-cysteine + a uridine in tRNA + 2 reduced [2Fe-2S]-[ferredoxin] + ATP + H(+) = [ThiI sulfur-carrier protein]-L-cysteine + a 4-thiouridine in tRNA + 2 oxidized [2Fe-2S]-[ferredoxin] + AMP + diphosphate [RHEA:24176]
  [ThiS sulfur-carrier protein]-C-terminal Gly-Gly-AMP + S-sulfanyl-L-cysteinyl-[cysteine desulfurase] + AH2 = [ThiS sulfur-carrier protein]-C-terminal-Gly-aminoethanethioate + L-cysteinyl-[cysteine desulfurase] + A + AMP + 2 H(+) [RHEA:43340]
Member: phosphomethylpyrimidine synthase (EC 4.1.99.17). Genes: thiC (AKG39_01040, A0A0L6U4S2)
  5-amino-1-(5-phospho-beta-D-ribosyl)imidazole + S-adenosyl-L-methionine = 4-amino-2-methyl-5-(phosphooxymethyl)pyrimidine + CO + 5'-deoxyadenosine + formate + L-methionine + 3 H(+) [RHEA:24840]

Pathway: thiamine diphosphate biosynthesis (cofactor biosynthesis) in Acetobacterium bakii.
